Organism: Petunia axillaris
Source: MapMan bin assignment (PLAZA 5.0)

Component (1):
Peaxi162Scf00016g00211

E2 component Ubc32 (1):
Peaxi162Scf00017g00816

E2 component Ubc33/34 (2):
Peaxi162Scf00207g01547, Peaxi162Scf00038g02337

MapMan bin: Protein homeostasis > ubiquitin-proteasome system > N-degron pathways > Ac/N-degron pathway > Doa10 E3 ubiquitin ligase complex
Identifier: 19.2.1.1.1
Parent bin: Protein homeostasis > ubiquitin-proteasome system > N-degron pathways > Ac/N-degron pathway
Child terms with annotated genes: Protein homeostasis > ubiquitin-proteasome system > N-degron pathways > Ac/N-degron pathway > Doa10 E3 ubiquitin ligase complex > E3 ubiquitin ligase component Doa10 (1); Protein homeostasis > ubiquitin-proteasome system > N-degron pathways > Ac/N-degron pathway > Doa10 E3 ubiquitin ligase complex > E2 ubiquitin-conjugating component Ubc32 (1); Protein homeostasis > ubiquitin-proteasome system > N-degron pathways > Ac/N-degron pathway > Doa10 E3 ubiquitin ligase complex > E2 ubiquitin-conjugating component Ubc33/34 (2)
